Tyrosine metabolism - Halioglobus maricola
KEGG pathway halc00350
Organism: Halioglobus maricola (Prokaryotes > Bacteria > other Gammaproteobacteria > Halioglobus)
Derived from the reference map by orthology, which does not show that the pathway is active here.
Class: Metabolism > Amino acid metabolism

[Tyrosine degradation, tyrosine => homogentisate (module M00044, partly present)]
Step 1: L-Tyrosine <=> 3-(4-Hydroxyphenyl)pyruvate. L-Tyrosine + 2-Oxoglutarate <=> 3-(4-Hydroxyphenyl)pyruvate + L-Glutamate (R00734, EC 2.6.1.1, 2.6.1.9). Catalysed by aspartate aminotransferase: EY643_15335; histidinol-phosphate aminotransferase: EY643_10545.
Step 2: 3-(4-Hydroxyphenyl)pyruvate => Homogentisate. 3-(4-Hydroxyphenyl)pyruvate + Oxygen <=> Homogentisate + CO2 (R02521, EC 1.13.11.27). Catalysed by 4-hydroxyphenylpyruvate dioxygenase: hppD (EY643_07905).
Step 3: Homogentisate => 4-Maleylacetoacetate. Homogentisate + Oxygen <=> 4-Maleylacetoacetate (R02519, EC 1.13.11.5). Catalysed by homogentisate 1,2-dioxygenase: EY643_14910.
Step 4: 4-Maleylacetoacetate => 4-Fumarylacetoacetate. Reaction R03181. No gene is listed for this step.
Step 5: 4-Fumarylacetoacetate => Acetoacetate + Fumarate. Acetoacetate + Fumarate <=> 4-Fumarylacetoacetate + H2O (R01364, EC 3.7.1.2). Catalysed by fumarylacetoacetate (FAA) hydrolase: EY643_07895.

[Further reactions]
- 3,4-Dihydroxy-L-phenylalanine => Dopamine. 3,4-Dihydroxy-L-phenylalanine <=> Dopamine + CO2 (R02080, EC 4.1.1.28). Catalysed by aromatic-L-amino-acid/L-tryptophan decarboxylase: EY643_07240.
- L-Tyrosine => Tyramine. L-Tyrosine <=> Tyramine + CO2 (R00736, EC 4.1.1.28). Catalysed by aromatic-L-amino-acid/L-tryptophan decarboxylase: EY643_07240.
- Tyramine => 4-Hydroxyphenylacetaldehyde. Tyramine + H2O + Oxygen <=> 4-Hydroxyphenylacetaldehyde + Ammonia + Hydrogen peroxide (R02382, EC 1.4.3.4). Catalysed by monoamine oxidase: EY643_07630.
- Succinate semialdehyde => Succinate. Succinate semialdehyde + NAD+ + H2O <=> Succinate + NADH + H+ (R00713, EC 1.2.1.16). Catalysed by succinate-semialdehyde dehydrogenase / glutarate-semialdehyde dehydrogenase: EY643_05325.
- Succinate semialdehyde => Succinate. Succinate semialdehyde + NADP+ + H2O <=> Succinate + NADPH + H+ (R00714, EC 1.2.1.16, 1.2.1.79). Catalysed by succinate-semialdehyde dehydrogenase / glutarate-semialdehyde dehydrogenase: EY643_05325.
- Dopamine => 3,4-Dihydroxyphenylacetaldehyde. Dopamine + H2O + Oxygen <=> 3,4-Dihydroxyphenylacetaldehyde + Ammonia + Hydrogen peroxide (R04300, EC 1.4.3.4). Catalysed by monoamine oxidase: EY643_07630.
- 3-Methoxytyramine => 3-Methoxy-4-hydroxyphenylacetaldehyde. 3-Methoxytyramine + H2O + Oxygen <=> 3-Methoxy-4-hydroxyphenylacetaldehyde + Hydrogen peroxide + Ammonia (R04890, EC 1.4.3.4). Catalysed by monoamine oxidase: EY643_07630.
- L-Noradrenaline => 3,4-Dihydroxymandelaldehyde. L-Noradrenaline + H2O + Oxygen <=> 3,4-Dihydroxymandelaldehyde + Ammonia + Hydrogen peroxide (R02532, EC 1.4.3.4). Catalysed by monoamine oxidase: EY643_07630.
- L-Normetanephrine => 3-Methoxy-4-hydroxyphenylglycolaldehyde. L-Normetanephrine + H2O + Oxygen <=> 3-Methoxy-4-hydroxyphenylglycolaldehyde + Ammonia + Hydrogen peroxide (R04893, EC 1.4.3.4). Catalysed by monoamine oxidase: EY643_07630.
- L-Adrenaline => 3,4-Dihydroxymandelaldehyde. L-Adrenaline + H2O + Oxygen <=> 3,4-Dihydroxymandelaldehyde + Methylamine + Hydrogen peroxide (R02919, EC 1.4.3.4). Catalysed by monoamine oxidase: EY643_07630.
- L-Metanephrine => 3-Methoxy-4-hydroxyphenylglycolaldehyde. L-Metanephrine + H2O + Oxygen <=> 3-Methoxy-4-hydroxyphenylglycolaldehyde + Hydrogen peroxide + Methylamine (R04894, EC 1.4.3.4). Catalysed by monoamine oxidase: EY643_07630.
- 3,4-Dihydroxyphenylethyleneglycol <=> 3,4-Dihydroxymandelaldehyde. 3,4-Dihydroxyphenylethyleneglycol + NAD+ <=> 3,4-Dihydroxymandelaldehyde + NADH + H+ (R04880, EC 1.1.1.1). Catalysed by S-(hydroxymethyl)glutathione dehydrogenase / alcohol dehydrogenase: EY643_08130.
